A KEGG organism pathway
Organism: Larimichthys crocea (large yellow croaker) (Eukaryotes > Animals > Fishes > other Teleostei)
Genes are placed on KEGG's reference pathway by orthology. The organism may not use every step.

[Reaction sequence 1]
(1) L-Lysine => N6-(L-1,3-Dicarboxypropyl)-L-lysine. N6-(L-1,3-Dicarboxypropyl)-L-lysine + NADP+ + H2O <=> L-Lysine + 2-Oxoglutarate + NADPH + H+ (R00716, EC 1.5.1.8). Catalysed by alpha-aminoadipic semialdehyde synthase: aass (104927983).
(2) N6-(L-1,3-Dicarboxypropyl)-L-lysine <=> L-2-Aminoadipate 6-semialdehyde. N6-(L-1,3-Dicarboxypropyl)-L-lysine + NAD+ + H2O <=> L-Glutamate + L-2-Aminoadipate 6-semialdehyde + NADH + H+ (R02313, EC 1.5.1.9). Catalysed by alpha-aminoadipic semialdehyde synthase: aass.
(3) L-2-Aminoadipate 6-semialdehyde => L-2-Aminoadipate. L-2-Aminoadipate 6-semialdehyde + NAD+ + H2O <=> L-2-Aminoadipate + NADH + H+ (R03102, EC 1.2.1.31). Catalysed by aldehyde dehydrogenase family 7 member A1: aldh7a1 (104931924). Alternatively: L-2-Aminoadipate 6-semialdehyde + NADP+ + H2O <=> L-2-Aminoadipate + NADPH + H+ (R03103, EC 1.2.1.31). Catalysed by aldehyde dehydrogenase family 7 member A1: aldh7a1.
(4) L-2-Aminoadipate <=> 2-Oxoadipate. L-2-Aminoadipate + 2-Oxoglutarate <=> 2-Oxoadipate + L-Glutamate (R01939, EC 2.6.1.39). Catalysed by kynurenine/2-aminoadipate aminotransferase: aadat (104938006).
(5) 2-Oxoadipate + Enzyme N6-(lipoyl)lysine => [Dihydrolipoyllysine-residue succinyltransferase] S-glutaryldihydrolipoyllysine. 2-Oxoadipate + Enzyme N6-(lipoyl)lysine <=> [Dihydrolipoyllysine-residue succinyltransferase] S-glutaryldihydrolipoyllysine + CO2 (R01940, EC 1.2.4.-). Catalysed by 2-oxoadipate dehydrogenase E1 component: dhtkd1 (104940683). Alternatively: 2-Oxoadipate + Thiamin diphosphate <=> 4-Carboxy-1-hydroxybutyryl-ThPP + CO2 (R13166, EC 1.2.4.-). Catalysed by 2-oxoadipate dehydrogenase E1 component: dhtkd1. Then: 4-Carboxy-1-hydroxybutyryl-ThPP + Enzyme N6-(lipoyl)lysine <=> [Dihydrolipoyllysine-residue succinyltransferase] S-glutaryldihydrolipoyllysine + Thiamin diphosphate (R13167, EC 1.2.4.-). Catalysed by 2-oxoadipate dehydrogenase E1 component: dhtkd1.
(6) [Dihydrolipoyllysine-residue succinyltransferase] S-glutaryldihydrolipoyllysine => Glutaryl-CoA. Glutaryl-CoA + Enzyme N6-(dihydrolipoyl)lysine <=> CoA + [Dihydrolipoyllysine-residue succinyltransferase] S-glutaryldihydrolipoyllysine (R02571, EC 2.3.1.61). Catalysed by 2-oxoglutarate dehydrogenase E2 component (dihydrolipoamide succinyltransferase): 104922423, dlst (104921345).
- Alternative to steps 5-6: 2-Oxoadipate => Glutaryl-CoA. 2-Oxoadipate + CoA + NAD+ <=> Glutaryl-CoA + CO2 + NADH + H+ (R01933, EC 1.2.1.-). Catalysed by dihydrolipoyl dehydrogenase: dld (104930615); 2-oxoglutarate dehydrogenase E2 component (dihydrolipoamide succinyltransferase): 104922423, dlst; 2-oxoadipate dehydrogenase E1 component: dhtkd1.
(7) New starting compound: Enzyme N6-(dihydrolipoyl)lysine => Enzyme N6-(lipoyl)lysine. Enzyme N6-(dihydrolipoyl)lysine + NAD+ <=> Enzyme N6-(lipoyl)lysine + NADH + H+ (R07618, EC 1.8.1.4). Catalysed by dihydrolipoyl dehydrogenase: dld.
(8) From the product of step 6: Glutaryl-CoA => Crotonoyl-CoA. Glutaryl-CoA + Electron-transferring flavoprotein <=> Crotonoyl-CoA + Reduced electron-transferring flavoprotein + CO2 (R02488, EC 1.3.8.6). Catalysed by glutaryl-CoA dehydrogenase: gcdh (104930241).
(9) Crotonoyl-CoA => (S)-3-Hydroxybutanoyl-CoA. (S)-3-Hydroxybutanoyl-CoA <=> Crotonoyl-CoA + H2O (R03026, EC 4.2.1.17). Catalysed by enoyl-CoA hydratase: echs1 (104924259); enoyl-CoA hydratase / 3-hydroxyacyl-CoA dehydrogenase / 3,2-trans-enoyl-CoA isomerase: ehhadh (104919050); enoyl-CoA hydratase / long-chain 3-hydroxyacyl-CoA dehydrogenase: hadhab (104929997).
(10) (S)-3-Hydroxybutanoyl-CoA <=> Acetoacetyl-CoA. (S)-3-Hydroxybutanoyl-CoA + NAD+ <=> Acetoacetyl-CoA + NADH + H+ (R01975, EC 1.1.1.35). Catalysed by 3-hydroxyacyl-CoA dehydrogenase: hadh (104927263); enoyl-CoA hydratase / 3-hydroxyacyl-CoA dehydrogenase / 3,2-trans-enoyl-CoA isomerase: ehhadh.

[Further reactions]
- Acetoacetyl-CoA => Acetyl-CoA. 2 Acetyl-CoA <=> CoA + Acetoacetyl-CoA (R00238, EC 2.3.1.9). Catalysed by acetyl-CoA C-acetyltransferase: acat1 (104930315), acat2 (104922543).
- L-Pipecolate => (S)-2,3,4,5-Tetrahydropyridine-2-carboxylate. L-Pipecolate + Oxygen <=> (S)-2,3,4,5-Tetrahydropyridine-2-carboxylate + Hydrogen peroxide (R02204, EC 1.5.3.7). Catalysed by sarcosine oxidase / L-pipecolate oxidase: pipox (104930748).
- Protein lysine => Procollagen 5-hydroxy-L-lysine. Protein lysine + 2-Oxoglutarate + Oxygen <=> Procollagen 5-hydroxy-L-lysine + Succinate + CO2 (R03376, EC 1.14.11.4). Catalysed by procollagen-lysine,2-oxoglutarate 5-dioxygenase 1: plod1a (104933041); procollagen-lysine,2-oxoglutarate 5-dioxygenase 2: plod2 (104937263).
- Procollagen 5-hydroxy-L-lysine => 5-(D-Galactosyloxy)-L-lysine-procollagen. UDP-alpha-D-galactose + Procollagen 5-hydroxy-L-lysine <=> UDP + 5-(D-Galactosyloxy)-L-lysine-procollagen (R03380, EC 2.4.1.50). Catalysed by collagen beta-1,O-galactosyltransferase: colgalt2b (104918429), colgalt2a (104920987), cercam (104923703), 104925385, colgalt1a (104918577).
- L-Hydroxylysine => 5-Phosphooxy-L-lysine. GTP + L-Hydroxylysine <=> GDP + 5-Phosphooxy-L-lysine (R03378, EC 2.7.1.81). Catalysed by hydroxylysine kinase: hykk.2 (104927806), 109141606, 104927817.
- 5-Phosphooxy-L-lysine => L-2-Aminoadipate 6-semialdehyde. 5-Phosphooxy-L-lysine + H2O <=> L-2-Aminoadipate 6-semialdehyde + Ammonia + Orthophosphate (R10270, EC 4.2.3.134). Catalysed by 5-phosphonooxy-L-lysine phospho-lyase: phykpl (104922708).
- Protein lysine => Protein N6-methyl-L-lysine. Protein lysine + S-Adenosyl-L-methionine <=> Protein N6-methyl-L-lysine + S-Adenosyl-L-homocysteine (R03875, EC 2.1.1.354, 2.1.1.355, 2.1.1.356, 2.1.1.357, 2.1.1.359, 2.1.1.360, 2.1.1.361, 2.1.1.364, 2.1.1.367, 2.1.1.370, 2.1.1.371, 2.1.1.60). Catalysed by [histone H3]-lysine9 N-methyltransferase (ecotropic virus integration site 1 protein): mecom (104936038); [histone H3]-lysine4 N-trimethyltransferase ASH1L: ash1l (104929091), 104934663; [histone H3]-lysine4 N-trimethyltransferase MLL1: kmt2a (104936774); [histone H3]-lysine4 N-trimethyltransferase MLL2: kmt2d (104932523); [histone H3]-lysine4 N-trimethyltransferase MLL3: kmt2cb (104918307), 104938105; [histone H3]-lysine4 N-trimethyltransferase MLL5: kmt2e (104925314); [histone H3]-lysine9 N-trimethyltransferase SUV39H: suv39h1 (104932794); [histone H3]-lysine9 N-trimethyltransferase EHMT: ehmt1a (104923797), ehmt1b (104922882), ehmt2 (104922530); [histone H3]-lysine4 N-trimethyltransferase SETD1: setd1a (104930237), setd1ba (104931165); [histone H3]-lysine36 N-trimethyltransferase: setd2 (104940331); [histone H3]-lysine36 N-dimethyltransferase NSD2: nsd2 (104926795); [histone H3]-lysine4 N-dimethyltransferase / [histone H3]-lysine27 N-dimethyltransferase: nsd3 (109137146); [histone H3]-lysine4/36 N-trimethyltransferase SMYD: smyd3 (104940244), smyd1b (104920806), smyd2a (104920153), smyd1a (104938176), smyd2b (104921983); [histone H3]-lysine79 N-trimethyltransferase: dot1l (104918483); [histone H4]-lysine20 N-methyltransferase SETD8: kmt5ab (104920299), kmt5aa (104940038); [histone H3]-lysine27 N-trimethyltransferase EZH2: ezh2 (104933871); [histone H3]-lysine4 N-methyltransferase: setd7 (104921509); [histone H3]-lysine9 N-trimethyltransferase PRDM2: prdm2a (104920221), prdm2b (104919369); [histone H3]-lysine36 N-dimethyltransferase SETMAR: setmar (104921972); [histone H3]-lysine4 N-trimethyltransferase MLL4: kmt2ba (104927558), kmt2bb (104932361); [histone H3]-lysine36 N-dimethyltransferase NSD1: nsd1b (104918973), nsd1a (104938502); [histone H3]-lysine27 N-trimethyltransferase EZH1: ezh1 (104923910); [histone H3]-lysine9 N-trimethyltransferase SETDB2: setdb2 (104939872); calmodulin-lysine N-methyltransferase: camkmt (104926913); [histone H4]-lysine20 N-methyltransferase PRDM6: prdm6 (104935163); [histone H3]-lysine4 N-trimethyltransferase PRDM7/9: prdm9 (104933940); [histone H3]-lysine9 N-methyltransferase: prdm16 (104920227).
- Protein N6-methyl-L-lysine => Protein N6,N6-dimethyl-L-lysine. S-Adenosyl-L-methionine + Protein N6-methyl-L-lysine <=> S-Adenosyl-L-homocysteine + Protein N6,N6-dimethyl-L-lysine (R04866, EC 2.1.1.354, 2.1.1.355, 2.1.1.356, 2.1.1.357, 2.1.1.359, 2.1.1.360, 2.1.1.362, 2.1.1.370, 2.1.1.371, 2.1.1.60). Catalysed by [histone H3]-lysine4 N-trimethyltransferase ASH1L: ash1l, 104934663; [histone H3]-lysine4 N-trimethyltransferase MLL1: kmt2a; [histone H3]-lysine4 N-trimethyltransferase MLL2: kmt2d; [histone H3]-lysine4 N-trimethyltransferase MLL3: kmt2cb, 104938105; [histone H3]-lysine4 N-trimethyltransferase MLL5: kmt2e; [histone H3]-lysine9 N-trimethyltransferase SUV39H: suv39h1; [histone H3]-lysine9 N-trimethyltransferase EHMT: ehmt1a, ehmt1b, ehmt2; [histone H3]-lysine4 N-trimethyltransferase SETD1: setd1a, setd1ba; [histone H3]-lysine36 N-trimethyltransferase: setd2; [histone H3]-lysine36 N-dimethyltransferase NSD2: nsd2; [histone H3]-lysine4 N-dimethyltransferase / [histone H3]-lysine27 N-dimethyltransferase: nsd3; [histone H3]-lysine4/36 N-trimethyltransferase SMYD: smyd3, smyd1b, smyd2a, smyd1a, smyd2b; [histone H3]-lysine79 N-trimethyltransferase: dot1l; [histone H4]-N-methyl-L-lysine20 N-methyltransferase: kmt5b (104937792); [histone H3]-lysine27 N-trimethyltransferase EZH2: ezh2; [histone H3]-lysine9 N-trimethyltransferase PRDM2: prdm2a, prdm2b; [histone H3]-lysine36 N-dimethyltransferase SETMAR: setmar; [histone H3]-lysine4 N-trimethyltransferase MLL4: kmt2ba, kmt2bb; [histone H3]-lysine36 N-dimethyltransferase NSD1: nsd1b, nsd1a; [histone H3]-lysine27 N-trimethyltransferase EZH1: ezh1; [histone H3]-lysine9 N-trimethyltransferase SETDB2: setdb2; calmodulin-lysine N-methyltransferase: camkmt; [histone H3]-lysine4 N-trimethyltransferase PRDM7/9: prdm9.
- Protein N6,N6-dimethyl-L-lysine => Protein N6,N6,N6-trimethyl-L-lysine. S-Adenosyl-L-methionine + Protein N6,N6-dimethyl-L-lysine <=> S-Adenosyl-L-homocysteine + Protein N6,N6,N6-trimethyl-L-lysine (R04867, EC 2.1.1.354, 2.1.1.355, 2.1.1.356, 2.1.1.359, 2.1.1.360, 2.1.1.366, 2.1.1.60). Catalysed by [histone H3]-lysine4 N-trimethyltransferase ASH1L: ash1l, 104934663; [histone H3]-lysine4 N-trimethyltransferase MLL1: kmt2a; [histone H3]-lysine4 N-trimethyltransferase MLL2: kmt2d; [histone H3]-lysine4 N-trimethyltransferase MLL3: kmt2cb, 104938105; [histone H3]-lysine4 N-trimethyltransferase MLL5: kmt2e; [histone H3]-lysine9 N-trimethyltransferase SUV39H: suv39h1; [histone H3]-lysine9 N-trimethyltransferase EHMT: ehmt1a, ehmt1b, ehmt2; [histone H3]-N6,N6-dimethyl-lysine9 N-methyltransferase: setdb1b (104920543); [histone H3]-lysine4 N-trimethyltransferase SETD1: setd1a, setd1ba; [histone H3]-lysine36 N-trimethyltransferase: setd2; [histone H3]-lysine36 N-dimethyltransferase NSD2: nsd2; [histone H3]-lysine4 N-dimethyltransferase / [histone H3]-lysine27 N-dimethyltransferase: nsd3; [histone H3]-lysine4/36 N-trimethyltransferase SMYD: smyd3, smyd1b, smyd2a, smyd1a, smyd2b; [histone H3]-lysine79 N-trimethyltransferase: dot1l; [histone H3]-lysine27 N-trimethyltransferase EZH2: ezh2; [histone H3]-lysine9 N-trimethyltransferase PRDM2: prdm2a, prdm2b; [histone H3]-lysine4 N-trimethyltransferase MLL4: kmt2ba, kmt2bb; [histone H3]-lysine36 N-dimethyltransferase NSD1: nsd1b, nsd1a; [histone H3]-lysine27 N-trimethyltransferase EZH1: ezh1; [histone H3]-lysine9 N-trimethyltransferase SETDB2: setdb2; calmodulin-lysine N-methyltransferase: camkmt; [histone H3]-lysine4 N-trimethyltransferase PRDM7/9: prdm9.
- N6,N6,N6-Trimethyl-L-lysine => (3S)-3-Hydroxy-N6,N6,N6-trimethyl-L-lysine. N6,N6,N6-Trimethyl-L-lysine + 2-Oxoglutarate + Oxygen <=> (3S)-3-Hydroxy-N6,N6,N6-trimethyl-L-lysine + Succinate + CO2 (R03451, EC 1.14.11.8). Catalysed by trimethyllysine dioxygenase: tmlhe (104920012).
- 4-Trimethylammoniobutanal => 4-Trimethylammoniobutanoate. 4-Trimethylammoniobutanal + NAD+ + H2O <=> 4-Trimethylammoniobutanoate + NADH + H+ (R03283, EC 1.2.1.3, 1.2.1.47). Catalysed by aldehyde dehydrogenase (NAD+): 104930670, aldh3a2b (104934420), aldh2 (104939874), aldh16a1 (104931114), 104930668; aldehyde dehydrogenase family 9 member A1: aldh9a1b (104935074), aldh9a1a.1 (104921743); aldehyde dehydrogenase family 7 member A1: aldh7a1.
- 4-Trimethylammoniobutanoate => Carnitine. 4-Trimethylammoniobutanoate + 2-Oxoglutarate + Oxygen <=> Carnitine + Succinate + CO2 (R02397, EC 1.14.11.1). Catalysed by gamma-butyrobetaine dioxygenase: bbox1 (104920628).

[Compounds on the reference map, across all species]
Acetyl-CoA; 2-Oxoglutarate; Glycine; Succinate; L-Lysine; Thiamin diphosphate; Butanoyl-CoA; Acetoacetate; 2-Oxoadipate; Acetoacetyl-CoA; L-Pipecolate; 5-Aminopentanoate; N6-(L-1,3-Dicarboxypropyl)-L-lysine; (S)-2,3,4,5-Tetrahydropyridine-2-carboxylate; Carnitine; Glutarate; Glutaryl-CoA; D-Lysine; Crotonoyl-CoA; L-2-Aminoadipate; 5-Aminopentanamide; (R)-2-Hydroxyglutarate; (3S)-3,6-Diaminohexanoate; (S)-3-Hydroxybutanoyl-CoA; 4-Trimethylammoniobutanal; 4-Trimethylammoniobutanoate; (3S,5S)-3,5-Diaminohexanoate; Procollagen 5-hydroxy-L-lysine; (3S)-3-Hydroxy-N6,N6,N6-trimethyl-L-lysine; Cadaverine; Protein lysine; N6-Acetyl-L-lysine; 5-Acetamidopentanoate; (S)-2-Hydroxyglutarate; 6-Amino-2-oxohexanoate; 5-Oxopentanoate; 5-Phosphooxy-L-lysine; (S)-5-Amino-3-oxohexanoic acid; N6,N6,N6-Trimethyl-L-lysine; D-Lysopine; L-2-Aminoadipate 6-semialdehyde; Delta1-Piperideine-2-carboxylate; 5-(D-Galactosyloxy)-L-lysine-procollagen; (2R,5S)-2,5-Diaminohexanoate; L-3-Aminobutyryl-CoA; Protein N6-methyl-L-lysine; Protein N6,N6-dimethyl-L-lysine; Protein N6,N6,N6-trimethyl-L-lysine; 6-Acetamido-2-oxohexanoate; 2-Amino-5-oxohexanoate; [Dihydrolipoyllysine-residue succinyltransferase] S-glutaryldihydrolipoyllysine; 5-Aminopentanal; Enzyme N6-(lipoyl)lysine; Enzyme N6-(dihydrolipoyl)lysine; L-Hydroxylysine; 4-Carboxy-1-hydroxybutyryl-ThPP

Name of this pathway: Lysine degradation - Larimichthys crocea (large yellow croaker)
KEGG pathway lco00310
Class: Metabolism > Amino acid metabolism

[Modules complete in this genome]
- Lysine degradation, lysine => saccharopine => acetoacetyl-CoA (M00032)

[Related pathways]
- Citrate cycle (TCA cycle); Biotin metabolism
